One subsystem of Gut microbiome atlas model msp_0953, a genome-scale metabolic model of unclassified Gemmiger (metagenomic species pangenome msp_0953): 5 reactions.
The model file names no subsystems; reactions are grouped by the subsystem or pathway that their identifiers have in BiGG, VMH, KEGG or MetaCyc, so a group may be only a fragment of its pathway.

1. 3,4-Dihydroxy-trans-cinnamate:CoA ligase (AMP-forming), EC 6.2.1.12
   ATP + CoA + H+ + Caffeate -> PPi + AMP + Caffeoyl-CoA  (cytosol)

2. Ferulate:CoA ligase (AMP-forming), EC 6.2.1.12
   ATP + CoA + H+ + Ferulate -> PPi + AMP + Feruloyl-CoA  (cytosol)

3. Sinapate:CoA ligase (AMP-forming), EC 6.2.1.12
   ATP + CoA + H+ + Sinapate -> PPi + AMP + Sinapoyl-CoA  (cytosol)

4. trans-Cinnamate:CoA ligase (AMP-forming), EC 6.2.1.12
   ATP + CoA + H+ + (E)-Cinnamate -> PPi + AMP + Cinnamoyl-CoA  (cytosol)

5. 4-coumarate:CoA ligase (AMP-forming), EC 6.2.1.12
   ATP + CoA + H+ + 5-Hydroxyferulate -> PPi + AMP + 5-Hydroxyferuloyl-CoA  (cytosol)

Subsystem: Phenylpropanoid biosynthesis